One subsystem of EMBL GEMs Cyanobacterium aponinum PCC 10605, a genome-scale metabolic model of Cyanobacterium aponinum PCC 10605: 3 reactions and 2 genes.
The model file names no subsystems; reactions are grouped by the subsystem or pathway that their identifiers have in BiGG, VMH, KEGG or MetaCyc, so a group may be only a fragment of its pathway.

1. Histidinol phosphate transaminase, EC 2.6.1.9
   L-Glutamate + 3-(Imidazol-4-yl)-2-oxopropyl phosphate -> 2-Oxoglutarate + H+ + L-Histidinol phosphate  (cytosol)
   Genes: WP_015218756.1

2. L methionine S oxide reductase  trdrd, EC 1.8.4.13, 1.8.4.14
   Reduced thioredoxin + L Methionine S oxide -> H2O + L-Methionine + Oxidized thioredoxin  (cytosol)
   Genes: WP_015221016.1

3. L methionine S oxide reductase  H2O2
   Hydrogen peroxide + L-Methionine -> H2O + L Methionine S oxide  (cytosol)
   Genes: WP_015221016.1

Genes: WP_015218756.1, WP_015221016.1

Subsystem: Amino acids and related molecules